A KEGG organism pathway
Organism: Metabacillus litoralis (Prokaryotes > Bacteria > Bacilli > Metabacillus)
The steps and any description are KEGG's general ones. This genome's genes are matched to them by orthology.

## Reactions
  dTDP-4-oxo-6-deoxy-D-glucose <=> dTDP-4-dehydro-beta-L-rhamnose (R06514, EC 5.1.3.13). Catalysed by dTDP-4-dehydrorhamnose 3,5-epimerase: rfbC (KDJ21_008025).
  1D-myo-Inositol 3-phosphate => myo-Inositol. 1D-myo-Inositol 3-phosphate + H2O <=> myo-Inositol + Orthophosphate (R01187, EC 3.1.3.25). Catalysed by myo-inositol-1(or 4)-monophosphatase: KDJ21_021995.
  myo-Inositol => 2,4,6/3,5-Pentahydroxycyclohexanone. myo-Inositol + NAD+ <=> 2,4,6/3,5-Pentahydroxycyclohexanone + NADH + H+ (R01183, EC 1.1.1.18). Catalysed by myo-inositol 2-dehydrogenase / D-chiro-inositol 1-dehydrogenase: KDJ21_025750.
  D-Glucose => D-Glucose 6-phosphate. ATP + D-Glucose <=> ADP + D-Glucose 6-phosphate (R00299, EC 2.7.1.2). Catalysed by glucokinase: KDJ21_006865, KDJ21_013210.

This pathway is Streptomycin biosynthesis - Metabacillus litoralis.
KEGG pathway mlit00521
Class: Metabolism > Biosynthesis of other secondary metabolites
